Organism: Deinococcus arenae. Proteins placed by automatic annotation (unreviewed entries).

Sub-pathway: 7,8-dihydroneopterin triphosphate from GTP
Step 1 of 1: GTP cyclohydrolase I (EC 3.5.4.16). Genes: folE (GCM10008956_16110, A0A8H9GN67)
  GTP + H2O = 7,8-dihydroneopterin 3'-triphosphate + formate + H(+) [RHEA:17473]

Pathway: 7,8-dihydroneopterin triphosphate biosynthesis (cofactor biosynthesis) in Deinococcus arenae.
